Organism: Arabidopsis thaliana
Source: MapMan bin assignment (MapMan store resource 532)

Genes assigned to this bin (1):
- FRU (FER-like regulator of iron uptake)

MapMan bin: Nutrient uptake > transition metal homeostasis > regulation > transcriptional regulator (FIT) of iron homeostasis
Identifier: 25.4.2.5
Parent bin: Nutrient uptake > transition metal homeostasis > regulation
